AGORA2 Bacteroides ovatus ERR2230063: Methionine and cysteine metabolism
Organism: Bacteroides ovatus ERR2230063
15 reactions and 19 genes.

- S-Adenosyl-L-homocysteine + H2O ⇌ Adenosine + L-homocysteine in the cytosol. Adenosylhomocysteinase (EC 3.3.1.1), encoded by ERR2230063.contigs.RAST.CDS.3244. MetaNetX MNXR578.
- O-Acetyl-L-homoserine + Reduced thioredoxin + thiosulfate(2-) ⇌ Acetate + H+ + L-homocysteine + Sulfite + Oxidized thioredoxin in the cytosol. O-Acetyl-L-homoserine acetate-lyase (EC 2.5.1.49), encoded by ERR2230063.contigs.RAST.CDS.2834 or ERR2230063.contigs.RAST.CDS.2360 or ERR2230063.contigs.RAST.CDS.3677. MetaNetX MNXR93985.
- O-Acetyl-L-serine + Reduced thioredoxin + thiosulfate(2-) ⇌ Acetate + L-cysteine + H+ + Sulfite + Oxidized thioredoxin in the cytosol. cysteine synthase (Thiosulfate) (EC 2.5.1.47), encoded by ERR2230063.contigs.RAST.CDS.3705 or ERR2230063.contigs.RAST.CDS.5064. MetaNetX MNXR82091.
- L-cysteine + H2O → Hydrogen sulfide + Ammonium + Pyruvate in the cytosol. Cysteine Desulfhydrase (EC 4.4.1.1), encoded by ERR2230063.contigs.RAST.CDS.3887 or ERR2230063.contigs.RAST.CDS.997. MetaNetX MNXR82085.
- O-Acetyl-L-homoserine + Hydrogen sulfide → Acetate + H+ + L-homocysteine in the cytosol. O-acetylhomoserine (thiol)-lyase (EC 2.5.1.49), encoded by ERR2230063.contigs.RAST.CDS.3677 or ERR2230063.contigs.RAST.CDS.2360 or ERR2230063.contigs.RAST.CDS.2834. MetaNetX MNXR30666.
- 5-Methyltetrahydrofolate + L-homocysteine ⇌ H+ + L-methionine + 5,6,7,8-Tetrahydrofolate in the cytosol. 5-MethyltetrahydrofolateL-homocysteine S-methyltransferase (EC 2.1.1.13), encoded by (ERR2230063.contigs.RAST.CDS.377 or ERR2230063.contigs.RAST.CDS.432) or (ERR2230063.contigs.RAST.CDS.1485 or ERR2230063.contigs.RAST.CDS.470). MetaNetX MNXR3495.
- ATP + H2O + L-methionine → S-Adenosyl-L-methionine + phosphate + Diphosphate in the cytosol. Methionine Adenosyltransferase (EC 2.5.1.6), encoded by ERR2230063.contigs.RAST.CDS.5217. Rhea 21083; KEGG R00177; MetaNetX MNXR101407.
- L-Methionine Sulfoxide + Reduced thioredoxin ⇌ H2O + L-methionine + Oxidized thioredoxin in the cytosol. L-methionine-S-oxide reductase, reversible (EC 1.8.4.13, 1.8.4.14), encoded by ERR2230063.contigs.RAST.CDS.1581. MetaNetX MNXR83306.
- O-Acetyl-L-serine + Hydrogen sulfide → Acetate + L-cysteine + H+ in the cytosol. cysteine synthase (EC 2.5.1.47), encoded by ERR2230063.contigs.RAST.CDS.5064 or ERR2230063.contigs.RAST.CDS.3705. MetaNetX MNXR30965.
- Hydrogen sulfide + O-Succinyl-L-homoserine → H+ + L-homocysteine + Succinate in the cytosol. O-succinylhomoserine lyase (H2S), irreversible (EC 4.2.99.9), encoded by ERR2230063.contigs.RAST.CDS.3677 or ERR2230063.contigs.RAST.CDS.2834 or ERR2230063.contigs.RAST.CDS.2360. MetaNetX MNXR32404.
- S-Adenosyl-L-homocysteine + H2O ⇌ Adenine + S-Ribosyl-L-homocysteine in the cytosol. S-adenosylhomocysteine nucleosidase reversible (EC 3.2.2.9), encoded by ERR2230063.contigs.RAST.CDS.4290 and ERR2230063.contigs.RAST.CDS.4290. MetaNetX MNXR579.
- L-cystathionine + H2O → L-homocysteine + Ammonium + Pyruvate in the cytosol. cystathionine b-lyase (EC 4.4.1.8), encoded by ERR2230063.contigs.RAST.CDS.3887 or ERR2230063.contigs.RAST.CDS.997. MetaNetX MNXR93712.
- L-homoserine + Succinyl-CoA → CoA + O-Succinyl-L-homoserine in the cytosol. homoserine O-succinyltransferase (EC 2.3.1.46), encoded by ERR2230063.contigs.RAST.CDS.2851. MetaNetX MNXR3051.
- Acetyl-CoA + L-serine → O-Acetyl-L-serine + CoA in the cytosol. Serine acetyltransferase (EC 2.3.1.30), encoded by ERR2230063.contigs.RAST.CDS.2115 or ERR2230063.contigs.RAST.CDS.5266. MetaNetX MNXR4808.
- L-serine → Ammonium + Pyruvate in the cytosol. L-Serine Ammonia-Lyase Ec:4.3.1.17, encoded by ERR2230063.contigs.RAST.CDS.2357 and ERR2230063.contigs.RAST.CDS.2357. MetaNetX MNXR84190.